L-homocysteine biosynthesis in Calcarius ornatus

Class: Amino-acid biosynthesis. Proteins placed by automatic annotation (unreviewed entries).

Sub-pathway: L-homocysteine from S-adenosyl-L-homocysteine
Step 1 of 1: adenosylhomocysteinase (EC 3.13.2.1). Genes: Ahcyb (CALORN_R01069, A0A852AU54)
  S-adenosyl-L-homocysteine + H2O = L-homocysteine + adenosine [RHEA:21708]
